A KEGG organism pathway
Organism: Aliarcobacter thereius (Prokaryotes > Bacteria > Campylobacterota > Aliarcobacter)
Derived from the reference map by orthology, which does not show that the pathway is active here.

## Reaction sequence 1
1. Pimeloyl-[acyl-carrier protein] => 8-Amino-7-oxononanoate. Pimeloyl-[acyl-carrier protein] + L-Alanine <=> 8-Amino-7-oxononanoate + Acyl-carrier protein + CO2 (R10124, EC 2.3.1.47). Catalysed by 8-amino-7-oxononanoate synthase: bioF (ATH_1742).
2. New starting compound: Pimeloyl-CoA => 8-Amino-7-oxononanoate. Pimeloyl-CoA + L-Alanine <=> 8-Amino-7-oxononanoate + CoA + CO2 (R03210, EC 2.3.1.47). Catalysed by 8-amino-7-oxononanoate synthase: bioF.
3. 8-Amino-7-oxononanoate => 7,8-Diaminononanoate. S-Adenosyl-L-methionine + 8-Amino-7-oxononanoate <=> S-Adenosyl-4-methylthio-2-oxobutanoate + 7,8-Diaminononanoate (R03231, EC 2.6.1.62). Catalysed by adenosylmethionine---8-amino-7-oxononanoate aminotransferase: bioA (ATH_1532).
4. 7,8-Diaminononanoate => Dethiobiotin. ATP + 7,8-Diaminononanoate + CO2 <=> ADP + Orthophosphate + Dethiobiotin (R03182, EC 6.3.3.3). Catalysed by dethiobiotin synthetase: bioD (ATH_0466).
5. Dethiobiotin => Biotin. Dethiobiotin + Sulfur donor + 2 S-Adenosyl-L-methionine + 2 e- + 2 H+ <=> Biotin + 2 L-Methionine + 2 5'-Deoxyadenosine (R01078, EC 2.8.1.6). Catalysed by biotin synthase: bioB (ATH_1879).

## Reaction sequence 2 (genes listed for only part of it)
1. Malonyl-[acyl-carrier protein] => Malonyl-[acp] methyl ester. S-Adenosyl-L-methionine + Malonyl-[acyl-carrier protein] <=> S-Adenosyl-L-homocysteine + Malonyl-[acp] methyl ester (R09543, EC 2.1.1.197). Catalysed by malonyl-CoA O-methyltransferase: ATH_1907.
2. Malonyl-[acp] methyl ester => 3-Ketoglutaryl-[acp] methyl ester. Malonyl-[acp] methyl ester + Malonyl-[acyl-carrier protein] <=> 3-Ketoglutaryl-[acp] methyl ester + CO2 + Acyl-carrier protein (R10115, EC 2.3.1.179). Catalysed by 3-oxoacyl-[acyl-carrier-protein] synthase II: fabF (ATH_0281).
3. 3-Ketoglutaryl-[acp] methyl ester => 3-Hydroxyglutaryl-[acp] methyl ester. 3-Ketoglutaryl-[acp] methyl ester + NADPH + H+ <=> 3-Hydroxyglutaryl-[acp] methyl ester + NADP+ (R10116, EC 1.1.1.100). Catalysed by 3-oxoacyl-[acyl-carrier protein] reductase: fabG (ATH_0283).
4. 3-Hydroxyglutaryl-[acp] methyl ester => Enoylglutaryl-[acp] methyl ester. 3-Hydroxyglutaryl-[acp] methyl ester <=> Enoylglutaryl-[acp] methyl ester + H2O (R10117, EC 4.2.1.59). Catalysed by 3-hydroxyacyl-[acyl-carrier-protein] dehydratase: fabZ (ATH_1898).
5. Enoylglutaryl-[acp] methyl ester => Glutaryl-[acp] methyl ester. Enoylglutaryl-[acp] methyl ester + NADPH + H+ <=> Glutaryl-[acp] methyl ester + NADP+ (R10118, EC 1.3.1.10). Catalysed by enoyl-[acyl-carrier protein] reductase I: fabI (ATH_1799).
6. Glutaryl-[acp] methyl ester => 3-Ketopimeloyl-[acp] methyl ester. Glutaryl-[acp] methyl ester + Malonyl-[acyl-carrier protein] <=> 3-Ketopimeloyl-[acp] methyl ester + CO2 + Acyl-carrier protein (R10119, EC 2.3.1.179). Catalysed by 3-oxoacyl-[acyl-carrier-protein] synthase II: fabF.
7. 3-Ketopimeloyl-[acp] methyl ester => 3-Hydroxypimeloyl-[acp] methyl ester. 3-Ketopimeloyl-[acp] methyl ester + NADPH + H+ <=> 3-Hydroxypimeloyl-[acp] methyl ester + NADP+ (R10120, EC 1.1.1.100). Catalysed by 3-oxoacyl-[acyl-carrier protein] reductase: fabG.
8. 3-Hydroxypimeloyl-[acp] methyl ester => Enoylpimeloyl-[acp] methyl ester. 3-Hydroxypimeloyl-[acp] methyl ester <=> Enoylpimeloyl-[acp] methyl ester + H2O (R10121, EC 4.2.1.59). Catalysed by 3-hydroxyacyl-[acyl-carrier-protein] dehydratase: fabZ.
9. Enoylpimeloyl-[acp] methyl ester => Pimeloyl-[acyl-carrier protein] methyl ester. Enoylpimeloyl-[acp] methyl ester + NADPH + H+ <=> Pimeloyl-[acyl-carrier protein] methyl ester + NADP+ (R10122, EC 1.3.1.10). Catalysed by enoyl-[acyl-carrier protein] reductase I: fabI.
10. Pimeloyl-[acyl-carrier protein] methyl ester => Pimeloyl-[acyl-carrier protein]. Reaction R09725. No gene is listed for this step.

## Further reactions
  8-Amino-7-(carboxyamino)nonanoate => Dethiobiotin. 8-Amino-7-(carboxyamino)nonanoate + ATP <=> Dethiobiotin + ADP + Orthophosphate (R12934, EC 6.3.3.3). Catalysed by dethiobiotin synthetase: bioD.
  Biotin => Biotinyl-5'-AMP. ATP + Biotin <=> Diphosphate + Biotinyl-5'-AMP (R01074, EC 6.3.4.15). Catalysed by BirA family transcriptional regulator, biotin operon repressor / biotin---[acetyl-CoA-carboxylase] ligase: birA (ATH_1513).
  Biotinyl-5'-AMP => Holo-[carboxylase]. Biotinyl-5'-AMP + Apo-[carboxylase] <=> AMP + Holo-[carboxylase] (R05145, EC 6.3.4.15). Catalysed by BirA family transcriptional regulator, biotin operon repressor / biotin---[acetyl-CoA-carboxylase] ligase: birA.

Name of this pathway: Biotin metabolism - Aliarcobacter thereius
KEGG pathway athr00780
Class: Metabolism > Metabolism of cofactors and vitamins

## Modules complete in this genome
  Biotin biosynthesis, pimeloyl-ACP/CoA => biotin (M00123)
